A KEGG organism pathway
Organism: Flavobacterium sp. GSB-24 (Prokaryotes > Bacteria > Bacteroidota > Flavobacterium)
Genes are placed on KEGG's reference pathway by orthology. The organism may not use every step.
Only part of this genome's gene assignments is listed here.

Reactions
- L-Kynurenine => 3-Hydroxy-L-kynurenine. L-Kynurenine + Oxygen + NADPH + H+ <=> 3-Hydroxy-L-kynurenine + NADP+ + H2O (R01960, EC 1.14.13.9). Catalysed by kynurenine 3-monooxygenase: kmo (FLGSB24_04510).
- 3-Hydroxy-L-kynurenine => 3-Hydroxyanthranilate. 3-Hydroxy-L-kynurenine + H2O <=> 3-Hydroxyanthranilate + L-Alanine (R02668, EC 3.7.1.3). Catalysed by kynureninase: kynU (FLGSB24_04600).
- 3-Hydroxyanthranilate => 2-Amino-3-carboxymuconate semialdehyde. 3-Hydroxyanthranilate + Oxygen <=> 2-Amino-3-carboxymuconate semialdehyde (R02665, EC 1.13.11.6). Catalysed by 3-hydroxyanthranilate 3,4-dioxygenase: haaO (FLGSB24_10710).
- 3-Hydroxyanthranilate => Cinnavalininate. 2 3-Hydroxyanthranilate + 4 Oxygen <=> Cinnavalininate + 2 Superoxide + 2 Hydrogen peroxide + 2 H+ (R02670, EC 1.11.1.21). Catalysed by catalase-peroxidase: katG (FLGSB24_38170).
- Indole-3-acetaldehyde => Indole-3-acetate. Indole-3-acetaldehyde + NAD+ + H2O <=> Indole-3-acetate + NADH + H+ (R02678, EC 1.2.1.3). Catalysed by aldehyde dehydrogenase (NAD+): aldH (FLGSB24_40770).
- L-Formylkynurenine => Formylanthranilate. L-Formylkynurenine + H2O <=> Formylanthranilate + L-Alanine (R03936, EC 3.7.1.3). Catalysed by kynureninase: kynU.
- L-Kynurenine => Anthranilate. L-Kynurenine + H2O <=> Anthranilate + L-Alanine (R00987, EC 3.7.1.3). Catalysed by kynureninase: kynU.
- 2-Oxoadipate => Glutaryl-CoA. 2-Oxoadipate + CoA + NAD+ <=> Glutaryl-CoA + CO2 + NADH + H+ (R01933, EC 1.2.1.-). Catalysed by dihydrolipoyl dehydrogenase: lpdA1 (FLGSB24_19990), lpdA2 (FLGSB24_40340); 2-oxoglutarate dehydrogenase E2 component (dihydrolipoamide succinyltransferase): sucB (FLGSB24_11010), bfmBB (FLGSB24_43160).
- Glutaryl-CoA => Crotonoyl-CoA. Glutaryl-CoA + Electron-transferring flavoprotein <=> Crotonoyl-CoA + Reduced electron-transferring flavoprotein + CO2 (R02488, EC 1.3.8.6). Catalysed by glutaryl-CoA dehydrogenase: gcdH (FLGSB24_11420).
- 5-Hydroxyindoleacetaldehyde => 5-Hydroxyindoleacetate. 5-Hydroxyindoleacetaldehyde + NAD+ + H2O <=> 5-Hydroxyindoleacetate + H+ + NADH (R04903, EC 1.2.1.3). Catalysed by aldehyde dehydrogenase (NAD+): aldH.

The pathway described above: Tryptophan metabolism - Flavobacterium sp. GSB-24
KEGG pathway flf00380
Class: Metabolism > Amino acid metabolism
